Organism: Desulfopila aestuarii DSM 18488. Proteins placed by automatic annotation (unreviewed entries).

Other members. Genes: SAMN02745220_02851 (A0A1M7Y9V5)

Pathway: phosphatidylglycerol biosynthesis (phospholipid metabolism) in Desulfopila aestuarii DSM 18488.
